Reactions with no subsystem in Borreliella valaisiana Tom4006
Subsystem of EMBL GEMs Borreliella valaisiana Tom4006, a genome-scale metabolic model of Borreliella valaisiana Tom4006. It holds 8 reactions and 4 genes.

1. 3-ketoacyl-CoA thiolase (KAT2), EC 2.3.1.9
   3-Oxohexanoyl-CoA + CoA → Acetyl-CoA + Butanoyl-CoA  (cytosol)

2. Hydroxymethylglutaryl CoA synthase (ir) (HMGCOASi), EC 2.3.3.10
   Acetoacetyl-CoA + Acetyl-CoA + H2O → CoA + H+ + Hydroxymethylglutaryl CoA  (cytosol)
   Genes: WP_044006829.1

3. Hydroxymethylglutaryl CoA reductase (ir) (HMGCOARi), EC 1.1.1.34
   2 H+ + 2 NADPH + Hydroxymethylglutaryl CoA → CoA + 2 NADP+ + R Mevalonate  (cytosol)
   Genes: WP_081581228.1

4. Nicotinate phosphoribosyltransferase (NCTPPRT)
   Nicotinate D-ribonucleotide + Diphosphate ⇌ H+ + Nicotinate + 5-Phospho-alpha-D-ribose 1-diphosphate  (cytosol)
   Genes: WP_044006789.1

5. Phosphoglucosamine mutase (PGAMTi), EC 5.4.2.10
   D-Glucosamine 6-phosphate → D-Glucosamine 1-phosphate  (cytosol)

6. Phosphoglycerate kinase (PGK_1)
   3-Phospho-D-glyceroyl phosphate + ADP ⇌ 3-Phospho-D-glycerate + ATP  (cytosol)
   Genes: WP_044006261.1

7. SCYSSL (SCYSSL_1)
   2 Reduced glutathione + S-Sulfo-L-cysteine ⇌ L-Cysteine + Oxidized glutathione + H+ + Sulfite  (cytosol)

8. Biomass reaction (Growth)
   0.000215957 10-Formyltetrahydrofolate + 0.497466 L-Alanine + 0.000215957 S-Adenosyl-L-methionine + 0.286451 L-Arginine + 0.233442 L-Asparagine + 0.233442 L-Aspartate + 52.4155 ATP + 0.00504062 Calcium + 0.00504062 Chloride + 0.000557809 CoA + 9.68419e-05 Co2+ + 0.129292 CTP + 0.000686609 Cu2+ + 0.0886878 L-Cysteine + 0.0253397 DATP + 0.0261638 DCTP + 0.0261638 DGTP + 0.0253397 DTTP + 0.000215957 FAD + 0.00650293 Fe2+ + 0.00756142 Fe3+ + 0.254849 L-Glutamine + 0.254849 L-Glutamate + 0.59329 Glycine + 0.208303 GTP + 47.0666 H2O + 0.0917461 L-Histidine + 0.281354 L-Isoleucine + 0.189029 Potassium + 0.436303 L-Leucine + 0.332324 L-Lysine + 0.148832 L-Methionine + 0.00840103 Magnesium + 0.000215957 5,10-Methylenetetrahydrofolate + 0.000669178 Mn2+ + 9.68419e-05 Menaquinol 8 + 0.00177318 NAD+ + 0.000432883 NADP+ + 0.179414 L-Phenylalanine + 0.214074 L-Proline + 0.000215957 Pyridoxal 5'-phosphate + 0.000215957 Riboflavin + 0.208977 L-Serine + 0.004201 Sulfate + 0.000215957 5,6,7,8-Tetrahydrofolate + 0.000215957 Thiamine diphosphate + 0.245675 L-Threonine + 0.0550478 L-Tryptophan + 0.133541 L-Tyrosine + 0.0968419 Undecaprenyl-diphospho-N-acetylmuramoyl-(N-acetylglucosamine)-L-ala-D-glu-meso-2,6-diaminopimeloyl-D-ala-D-ala + 0.139553 UTP + 0.409798 L-Valine + 0.000330231 Zinc → 52.2462 ADP + 52.2462 H+ + 52.242 Phosphate + 0.749462 Diphosphate  (cytosol)